L-serine biosynthesis in Brevibacterium yomogidense

Class: Amino-acid biosynthesis. Proteins placed by automatic annotation (unreviewed entries).

Sub-pathway: L-serine from 3-phospho-D-glycerate
Step 1 of 3: phosphoglycerate dehydrogenase (EC 1.1.1.95); 2-oxoglutarate reductase (EC 1.1.1.399). Genes: FM105_11035 (A0A1X6XJF5)
  (2R)-3-phosphoglycerate + NAD(+) = 3-phosphooxypyruvate + NADH + H(+) [RHEA:12641]
  (R)-2-hydroxyglutarate + NAD(+) = 2-oxoglutarate + NADH + H(+) [RHEA:49612]
Step 2 of 3: phosphoserine transaminase (EC 2.6.1.52). Genes: serC (FM105_12710, A0A1X6XPJ1)
  O-phospho-L-serine + 2-oxoglutarate = 3-phosphooxypyruvate + L-glutamate [RHEA:14329]
  4-(phosphooxy)-L-threonine + 2-oxoglutarate = (R)-3-hydroxy-2-oxo-4-phosphooxybutanoate + L-glutamate [RHEA:16573]
Step 3 of 3: phosphoserine phosphatase (EC 3.1.3.3). Genes: FM105_08970 (A0A1X6XGP1)
  O-phospho-D-serine + H2O = D-serine + phosphate [RHEA:24873]
  O-phospho-L-serine + H2O = L-serine + phosphate [RHEA:21208]
